Organism: Brassica rapa
Source: MapMan bin assignment (PLAZA 5.0)

Genes assigned to this bin (1):
- BraA08t32940Z

MapMan bin: Secondary metabolism > terpenoids > mevalonate pathway > phosphomevalonate kinase
Identifier: 9.1.1.5
Parent bin: Secondary metabolism > terpenoids > mevalonate pathway
